Treponema pallidum Dublin24B
============================

Carbohydrate-active enzymes of this genome, by CAZy family (locus or protein name [GenBank protein]).
Taxonomy ID: 160
Lineage: cellular organisms; Bacteria; Pseudomonadati; Spirochaetota; Spirochaetia; Treponematales; Treponemataceae; Treponema
Glycoside Hydrolases (GH) in 4 proteins; GlycosylTransferases (GT) in 5 proteins; Carbohydrate-Binding Modules (CBM) in 7 proteins

GH23
  KD995_00210 [QUJ52691.1]
GH23+CBM50+CBM50
  KD995_03110 [QUJ52306.1]
GH57
  KD995_01775 [QUJ52954.1]
GH63
  KD995_04610 [QUJ52561.1]
GT26
  KD995_01410 [QUJ52895.1]
GT28
  KD995_02600 (MurG) [QUJ53090.1]
GT51
  KD995_03535 [QUJ52371.1]
GT119
  KD995_02480 (RodA) [QUJ53073.1]
  KD995_01920 (FtsW) [QUJ52979.1]
CBM50
  KD995_00205 [QUJ52690.1]
  KD995_01315 [QUJ52880.1]
  KD995_00800 [QUJ52795.1]
  KD995_03540 [QUJ53148.1]
CBM50+CBM50
  KD995_04295 [QUJ52507.1]
  KD995_02195 [QUJ53026.1]